Alpha-ribazole biosynthesis in marine gamma proteobacterium HTCC2143

Class: Nucleoside biosynthesis. Proteins placed by automatic annotation (unreviewed entries).

Sub-pathway: alpha-ribazole from 5,6-dimethylbenzimidazole
Step 1 of 2: nicotinate-nucleotide--dimethylbenzimidazole phosphoribosyltransferase (EC 2.4.2.21). Genes: cobT (GP2143_07294, A0YC16)
  5,6-dimethylbenzimidazole + nicotinate beta-D-ribonucleotide = alpha-ribazole 5'-phosphate + nicotinate + H(+) [RHEA:11196]
